# Nucleotide metabolism > purines > GMP biosynthesis > IMP dehydrogenase (IMPDH)

Organism: Phyllostachys edulis
Source: MapMan bin assignment (PLAZA 5.0)

Genes assigned to this bin (6):
- PH02Gene23395
- PH02Gene13464
- PH02Gene44003
- PH02Gene49651
- PH02Gene08311
- PH02Gene51319

Identifier: 6.1.2.2
Parent bin: Nucleotide metabolism > purines > GMP biosynthesis
